Organism: Peribacillus simplex. Proteins placed by automatic annotation (unreviewed entries).

Sub-pathway: L-tryptophan from chorismate
Step 1 of 5: anthranilate synthase (EC 4.1.3.27). Genes: trpE (AS888_01105, A0A109MT53)
  chorismate + L-glutamine = anthranilate + pyruvate + L-glutamate + H(+) [RHEA:21732]
Step 2 of 5: anthranilate phosphoribosyltransferase (EC 2.4.2.18). Genes: trpD (AS888_01095, A0A109MSZ6)
  N-(5-phospho-beta-D-ribosyl)anthranilate + diphosphate = 5-phospho-alpha-D-ribose 1-diphosphate + anthranilate [RHEA:11768]
Step 3 of 5: phosphoribosylanthranilate isomerase (EC 5.3.1.24). Genes: trpF (AS888_01085, A0A109MT13)
  N-(5-phospho-beta-D-ribosyl)anthranilate = 1-(2-carboxyphenylamino)-1-deoxy-D-ribulose 5-phosphate [RHEA:21540]
Step 4 of 5: indole-3-glycerol-phosphate synthase (EC 4.1.1.48). Genes: trpC (AS888_01090, A0A109MT31)
  1-(2-carboxyphenylamino)-1-deoxy-D-ribulose 5-phosphate + H(+) = (1S,2R)-1-C-(indol-3-yl)glycerol 3-phosphate + CO2 + H2O [RHEA:23476]
Step 5 of 5: tryptophan synthase (EC 4.2.1.20). Genes: trpB (AS888_01080, A0A120GMX9), trpA (AS888_01075, A0A120GMY6)
  (1S,2R)-1-C-(indol-3-yl)glycerol 3-phosphate + L-serine = D-glyceraldehyde 3-phosphate + L-tryptophan + H2O [RHEA:10532]

Pathway: L-tryptophan biosynthesis (amino-acid biosynthesis) in Peribacillus simplex.
